One subsystem of Gut microbiome atlas model msp_0355, a genome-scale metabolic model of unclassified Bacteroides (metagenomic species pangenome msp_0355): 17 reactions.
The model file names no subsystems; reactions are grouped by the subsystem or pathway that their identifiers have in BiGG, VMH, KEGG or MetaCyc, so a group may be only a fragment of its pathway.

reaction | equation | compartment | EC | gene rule | PMID
L-Tyrosine:2-oxoglutarate aminotransferase | 2-Oxoglutarate + L-Tyrosine ⇌ L-Glutamate + p-hydroxyphenylpyruvate | cytosol | 2.6.1.1, 2.6.1.1, 2.6.1.9, 2.6.1.5, 2.6.1.57, 2.6.1.9 | - | -
Chorismate hydroxymutase | Chorismate ⇌ Isochorismate | cytosol | 5.4.4.2, 5.4.99.6 | - | -
2-succinyl-5-enolpyruvyl-6-hydroxy-3-cyclohexene-1-carboxylate | 2-Oxoglutarate + H+ + Isochorismate → CO2 + 2-Succinyl-5-enolpyruvyl-6-hydroxy-3-cyclohexene-1-carboxylate | cytosol | 2.2.1.9 | - | -
2-succinyl-6-hydroxy-2,4-cyclohexadiene-1-carboxylate synthase | 2-Succinyl-5-enolpyruvyl-6-hydroxy-3-cyclohexene-1-carboxylate → Pyruvate + SHCHC | cytosol | 4.2.99.20 | - | -
O-succinylbenzoate-CoA synthase | SHCHC → H2O + Succinylbenzoate | cytosol | 4.2.1.-, 4.2.1.113 | - | -
O-Succinylbenzoate:CoA ligase (AMP-forming) | ATP + CoA + H+ + Succinylbenzoate → PPi + AMP + Succinylbenzoyl-CoA | cytosol | 6.2.1.26 | - | -
rxn05024 | H+ + Succinylbenzoyl-CoA → H2O + 1,4-Dihydroxy-2-naphthoyl-CoA | cytosol | 4.1.3.36 | - | -
rxn05023 | H2O + 1,4-Dihydroxy-2-naphthoyl-CoA → CoA + H+ + 1-4-Dihydroxy-2-naphthoate | cytosol | 3.1.2.- | - | -
rxn04673 | 1-4-Dihydroxy-2-naphthoate + Phytyl diphosphate → CO2 + PPi + H+ + Demethylphylloquinone | cytosol | 2.5.1.- | - | -
rxn04674 | S-Adenosyl-L-methionine + Demethylphylloquinone → S-Adenosyl-homocysteine + H+ + Vitamin K1 | cytosol | 2.1.1.- | - | -
3-demethylubiquinone-9 3-o-methyltransferase | S-Adenosyl-L-methionine + 2-Octaprenyl-3-methyl-5-hydroxy-6-methoxy-1,4-benzoquinone ⇌ S-Adenosyl-homocysteine + Ubiquinone-8 | cytosol | 2.1.1.64 | - | -
S-adenosyl-L-methionine:3-polyprenylcatechol 1-O-methyltransferase | S-Adenosyl-L-methionine + 3-Polyprenylcatechol ⇌ S-Adenosyl-homocysteine + 2-Polyprenyl-6-methoxyphenol | cytosol | 2.1.1.- | - | -
2-octaprenyl-6-hydroxyphenol methylase | S-Adenosyl-L-methionine + 2-Octaprenyl-6-hydroxyphenol → S-Adenosyl-homocysteine + H+ + 2-Octaprenyl-6-methoxyphenol | cytosol | 2.1.1.64 | - | -
rxn03397 | S-Adenosyl-L-methionine + 2-Octaprenyl-6-methoxy-1,4-benzoquinone → S-Adenosyl-homocysteine + H+ + 2-Octaprenyl-3-methyl-6-methoxy-1,4-benzoquinone | cytosol | 2.1.1.- | - | -
S-adenosyl-L-methionine:gamma-tocopherol 5-O-methyltransferase | S-Adenosyl-L-methionine + gamma-Tocopherol → S-Adenosyl-homocysteine + H+ + Vitamin E | cytosol | 2.1.1.95 | - | -
s-adenosylmethione:2-demethylmenaquinol methyltransferase | S-Adenosyl-L-methionine + H+ + 2dmmq7 → S-Adenosyl-homocysteine + mql7 | cytosol | 2.1.1.- | - | -
rxn07335 | S-Adenosyl-L-methionine + delta-Tocopherol → S-Adenosyl-homocysteine + H+ + beta-Tocopherol | cytosol | 2.1.1.95 | - | -

Subsystem: Ubiquinone and other terpenoid-quinone biosynthesis